EMBL GEMs Corynebacterium diphtheriae NCTC11397: Exchange and demand reactions
Organism: Corynebacterium diphtheriae NCTC11397
122 reactions.

Boundary reactions, extracellular space, both ways: H2O; H+; 2-Phosphoglycolate; L-Leucine; L-alanine-D-glutamate-meso-2,6-diaminoheptanedioate; L-Alanine; Chloride; L-alanine-D-glutamate-meso-2,6-diaminoheptanedioate-D-alanine; 5-Dehydro-D-gluconate; L Arabinitol; 4-Aminobutanoate; Acetaldehyde; Choline; N-Acetyl-D-mannosamine; Phosphate; Acetyl-cystine-bimane; Ammonium; L-Malate; D-Alanyl-D-alanine; D-Alanine; L-Glutamine; L-Serine; L-Threonine; Cys-Gly; Maltose; Maltotriose; N-Acetyl-D-glucosamine(anhydrous)N-Acetylmuramic acid; Fe3+; L-Aspartate; Potassium; L-Proline; Beta-Alanine; Bimane; R R 2 3 Butanediol; Calcium; Citrate; Magnesium; Mn2+; Co2+; Zinc; Succinate; Formate; CO2; Cu2+; O2; L-Glutamate; Cytidine; Deoxycytidine; D-Lactate; Ethanolamine; D-Fructose 6-phosphate; Fe2+; Enterochelin; Folate; Fumarate; Sn-Glycero-3-phosphoethanolamine; D-Glucose 6-phosphate; D-Glucosamine 6-phosphate; Reduced glutathione; D-Gluconate; D Gluconate; D-Glucuronate; Glyoxylate; Glycerol 3-phosphate; D-Glyceraldehyde; Glycine betaine; Glycolate; Glycerol; Oxidized glutathione; Hydrogen peroxide; Guanine; Hydrogen sulfide; Protoheme; L-Histidine; Hypoxanthine; Hexanoate (n-C6:0); Taurine; L-Idonate; L-Isoleucine; Indole; Myo-Inositol; L-Lactate; Maltoheptaose; D-Mannose 6-phosphate; Two linked disacharide pentapeptide murein units (uncrosslinked, middle of chain); Two disacharide linked murein units, pentapeptide crosslinked tetrapeptide (A2pm->D-ala) (middle of chain); Two disacharide linked murein units, pentapeptide corsslinked tripeptide (A2pm->A2pm) (middle of chain); Three linked disacharide pentapeptide murein units (uncrosslinked, middle of chain); Three disacharide linked murein units (pentapeptide crosslinked tetrapeptide (A2pm->D-ala) tetrapeptide corsslinked tetrapeptide (A2pm->D-ala)) (middle of chain); L-Methionine; Undecaprenyl-diphospho-N-acetylmuramoyl-(N-acetylglucosamine)-L-ala-D-glu-meso-2,6-diaminopimeloyl-D-ala-D-ala; Undecaprenyl diphosphate; Nitrous oxide; Nitrite; Nitrate; Nitric oxide; Uridine; Undecaprenyl diphosphate galactose-rhamnose-mannose-abequose-acetyl; Octanoate (n-C8:0); (R)-Pantothenate; Propionate (n-C3:0); L-Prolinylglycine; Putrescine; Pullulan (n=1200 repeat units, alpha-1,4 and alph-1,6 bounds); Urate; L-Valine; Raffinose; Urea; D-Ribose; Salmochelin-S4; D-Sorbitol; Sulfur; Sucrose; Sulfoacetate; Thymidine; Tetradecenoate (n-C14:1); Uracil; Xanthine.
Boundary reactions, cytosol, leaves the system: 4-Hydroxy-benzyl alcohol; 5'-deoxyribose; Lipoate (protein bound); Siroheme.